Tetrahydrofolate interconversion in Weissella bombi

Class: One-carbon metabolism. Proteins placed by automatic annotation (unreviewed entries).

Member: glycine hydroxymethyltransferase (EC 2.1.2.1). Genes: glyA (GA0061074_10810, A0A1C4B0I2)
  (6R)-5,10-methylene-5,6,7,8-tetrahydrofolate + glycine + H2O = (6S)-5,6,7,8-tetrahydrofolate + L-serine [RHEA:15481]
Member: formate--tetrahydrofolate ligase (EC 6.3.4.3). Genes: fhs (GA0061074_10399, A0A1C4A076)
  (6S)-5,6,7,8-tetrahydrofolate + formate + ATP = (6R)-10-formyltetrahydrofolate + ADP + phosphate [RHEA:20221]
Member: methenyltetrahydrofolate cyclohydrolase (EC 3.5.4.9); methylenetetrahydrofolate dehydrogenase (NADP(+)) (EC 1.5.1.5). Genes: folD (GA0061074_10698, A0A1C4AQU9)
  (6R)-5,10-methenyltetrahydrofolate + H2O = (6R)-10-formyltetrahydrofolate + H(+) [RHEA:23700]
  (6R)-5,10-methylene-5,6,7,8-tetrahydrofolate + NADP(+) = (6R)-5,10-methenyltetrahydrofolate + NADPH [RHEA:22812]
